Organism: Olea europaea var. sylvestris
Source: Oeuropaea_sylvestrisCyc enzyme list, placed on PMN pathways by enzyme name (computationally predicted pathway/genome database)

Steps:
1. D-serine => 2-aminoprop-2-enoate + H2O
   enzyme: D-serine ammonia-lyase (pyruvate-forming), encoded by Oeu009178.1
2. 2-aminoprop-2-enoate => 2-iminopropanoate (spontaneous)
3. 2-iminopropanoate + H2O => pyruvate + ammonium (EC 3.5.99.10; spontaneous)
   enzyme: 2-iminopropanoate deaminase, encoded by Oeu042771.1, Oeu007580.1, Oeu021198.1, Oeu005531.1

Genes (5): Oeu009178.1, Oeu042771.1, Oeu007580.1, Oeu021198.1, Oeu005531.1

Pathway name: D-serine degradation

Identifier: PWY0-1535
Pathway class: D-Amino Acid Degradation
Part of: D-serine metabolism
Linked pathways: D-serine -> serine racemization
Evidence in the reference record: experimental
